One subsystem of KBase model GCF_001578105.1, a genome-scale metabolic model of Martelella sp. AD-3: 24 reactions and 27 genes.
The model file names no subsystems; reactions are grouped by the subsystem or pathway that their identifiers have in BiGG, VMH, KEGG or MetaCyc, so a group may be only a fragment of its pathway.

reaction | equation | compartment | EC | gene rule | PMID
trans-4-Hydroxy-L-proline 2-epimerase | trans-4-Hydroxy-L-proline <-> cis-4-Hydroxy-D-proline | cytosol | 5.1.1.8 | AZF01_RS19440 | -
1-Pyrroline-4-hydroxy-2-carboxylate aminohydrolase (decyclizing) | NH3 + 2,5-Dioxopentanoate -> H2O + H+ + 1-Pyrroline-4-hydroxy-2-carboxylate | cytosol | 3.5.4.22 | AZF01_RS19445 | -
N2-Acetyl-L-ornithine:2-oxoglutarate aminotransferase | 2-Oxoglutarate + N-Acetylornithine <-> L-Glutamate + 2-Acetamido-5-oxopentanoate | cytosol | 2.6.1.11 | AZF01_RS15245 | -
ATP:L-glutamate 5-phosphotransferase | ATP + L-Glutamate <-> ADP + L-Glutamyl 5-phosphate | cytosol | 2.7.2.11 | AZF01_RS15825 | -
L-glutamate-5-semialdehyde:NADP+ 5-oxidoreductase (phosphorylating) | NADPH + H+ + L-Glutamyl 5-phosphate -> NADP + Phosphate + L-Glutamate5-semialdehyde | cytosol | 1.2.1.41 | AZF01_RS15830 | -
L-glutamate 5-semialdehyde dehydratase (spontaneous) | L-Glutamate5-semialdehyde -> H2O + H+ + 1-Pyrroline-5-carboxylate | cytosol | - | - | -
Proline dehydrogenase | FAD + L-Proline <-> FADH2 + 1-Pyrroline-5-carboxylate | cytosol | 1.5.99.8 | AZF01_RS04505 | -
L-Proline:NADP+ 5-oxidoreductase | NADP + L-Proline <-> NADPH + 2 H+ + 1-Pyrroline-5-carboxylate | cytosol | 1.5.1.2 | AZF01_RS14860 | -
L-Proline:NAD+ 5-oxidoreductase | NAD + L-Proline <-> NADH + 2 H+ + 1-Pyrroline-5-carboxylate | cytosol | 1.5.1.2 | AZF01_RS14860 | -
L-Glutamate 5-semialdehyde:NAD+ oxidoreductase | H2O + NAD + L-Glutamate5-semialdehyde -> NADH + L-Glutamate + 2 H+ | cytosol | 1.2.1.88, 1.5.1.12 | AZF01_RS04505 | -
Acetyl-CoA:L-glutamate N-acetyltransferase | Acetyl-CoA + L-Glutamate -> CoA + H+ + N-Acetyl-L-glutamate | cytosol | 2.3.1.1 | AZF01_RS18745 | -
N2-Acetyl-L-ornithine:L-glutamate N-acetyltransferase | L-Glutamate + N-Acetylornithine <-> Ornithine + N-Acetyl-L-glutamate | cytosol | 2.3.1.35 | AZF01_RS18745 | -
L-ornithine ammonia-lyase (cyclizing; L-proline-forming) | Ornithine -> NH3 + L-Proline | cytosol | 4.3.1.12 | AZF01_RS21410 | -
N2-Acetyl-L-ornithine amidohydrolase | H2O + N-Acetylornithine <-> Acetate + Ornithine | cytosol | 3.5.1.14, 3.5.1.16 | AZF01_RS00745 | -
Carbamoyl-phosphate:L-ornithine carbamoyltransferase | Ornithine + Carbamoylphosphate -> Phosphate + H+ + Citrulline | cytosol | 2.1.3.3 | AZF01_RS15240 | -
L-ornithine carboxy-lyase (putrescine-forming) | Ornithine + H+ -> CO2 + Putrescine | cytosol | 4.1.1.17 | - | -
ATP:N-acetyl-L-glutamate 5-phosphotransferase | ATP + N-Acetyl-L-glutamate <-> ADP + n-acetylglutamyl-phosphate | cytosol | 2.7.2.8 | AZF01_RS12510 and AZF01_RS00820 | -
N-acetyl-L-glutamate-5-semialdehyde:NADP+ 5-oxidoreductase (phosphrylating) | NADPH + H+ + n-acetylglutamyl-phosphate -> NADP + Phosphate + 2-Acetamido-5-oxopentanoate | cytosol | 1.2.1.38 | AZF01_RS10300 | -
4-Guanidinobutanamide amidohydrolase | H2O + 4-Guanidinobutanamide -> NH3 + 4-Guanidinobutanoate | cytosol | 3.5.1.4 | AZF01_RS18775 | -
L-Arginine amidinohydrolase | H2O + L-Arginine -> Ornithine + Urea | cytosol | 3.5.3.1 | AZF01_RS16885 | -
trans-4-Hydroxy-L-proline:(acceptor) oxidoreductase | FAD + trans-4-Hydroxy-L-proline <-> FADH2 + 3-Hydroxy-L-1-pyrroline-5-carboxylate | cytosol | 1.5.-.- | AZF01_RS04505 | -
4-Aminobutyraldehyde:NAD+ oxidoreductase | H2O + NADP + 4-Aminobutanal -> NADPH + 2 H+ + GABA | cytosol | 1.2.1.3 | AZF01_RS03355 and AZF01_RS07225 and AZF01_RS21445 and AZF01_RS06280 and AZF01_RS14455 and AZF01_RS19840 and AZF01_RS01785 and AZF01_RS10270 | -
4-aminobutanal:NAD+ 1-oxidoreductase | H2O + NAD + 4-Aminobutanal -> NADH + 2 H+ + GABA | cytosol | 1.2.1.-, 1.2.1.19, 1.2.1.3 | (AZF01_RS06280 and AZF01_RS03355 and AZF01_RS07225 and AZF01_RS19840 and AZF01_RS21445 and AZF01_RS14455 and AZF01_RS01785 and AZF01_RS10270) or AZF01_RS16465 | -
Urea-1-carboxylate amidohydrolase | H2O + 3 H+ + Allophanate -> 2 CO2 + 2 NH3 | cytosol | 3.5.1.54 | AZF01_RS16390 and AZF01_RS16385 | -

Subsystem: Arginine and proline metabolism